A KEGG organism pathway
Organism: Methylocystis parvus (Prokaryotes > Bacteria > Alphaproteobacteria > Methylocystis)
Derived from the reference map by orthology, which does not show that the pathway is active here.
Only part of this genome's gene assignments is listed here.

Reaction sequence 1
(1) Acetyl-[acyl-carrier protein] + Malonyl-[acyl-carrier protein] => Acetoacetyl-[acp]. Acetyl-[acyl-carrier protein] + Malonyl-[acyl-carrier protein] <=> Acetoacetyl-[acp] + CO2 + Acyl-carrier protein (R04355, EC 2.3.1.179, 2.3.1.41). Catalysed by 3-oxoacyl-[acyl-carrier-protein] synthase I: fabB (F7D14_05275); 3-oxoacyl-[acyl-carrier-protein] synthase II: fabF (F7D14_05915).
(2) Acetoacetyl-[acp] <=> (3R)-3-Hydroxybutanoyl-[acyl-carrier protein]. (3R)-3-Hydroxybutanoyl-[acyl-carrier protein] + NADP+ <=> Acetoacetyl-[acp] + NADPH + H+ (R04533, EC 1.1.1.100). Catalysed by 3-oxoacyl-[acyl-carrier protein] reductase: fabG (F7D14_05905), F7D14_08140, F7D14_14135.
(3) (3R)-3-Hydroxybutanoyl-[acyl-carrier protein] <=> But-2-enoyl-[acyl-carrier protein]. (3R)-3-Hydroxybutanoyl-[acyl-carrier protein] <=> But-2-enoyl-[acyl-carrier protein] + H2O (R04428, EC 4.2.1.59). Catalysed by 3-hydroxyacyl-[acyl-carrier protein] dehydratase / trans-2-decenoyl-[acyl-carrier protein] isomerase: fabA (F7D14_05280); 3-hydroxyacyl-[acyl-carrier-protein] dehydratase: fabZ (F7D14_00420).
(4) But-2-enoyl-[acyl-carrier protein] <=> Butyryl-[acp]. Butyryl-[acp] + NAD+ <=> But-2-enoyl-[acyl-carrier protein] + NADH + H+ (R04429, EC 1.3.1.9). Catalysed by enoyl-[acyl-carrier protein] reductase I: fabI (F7D14_04875), fabI (F7D14_05265), fabI (F7D14_08830), fabI (F7D14_09875). Alternatively: Butyryl-[acp] + NADP+ <=> But-2-enoyl-[acyl-carrier protein] + NADPH + H+ (R04430, EC 1.3.1.10). Catalysed by enoyl-[acyl-carrier protein] reductase I: fabI.
(5) Butyryl-[acp] + Malonyl-[acyl-carrier protein] => 3-Oxohexanoyl-[acp]. Butyryl-[acp] + Malonyl-[acyl-carrier protein] <=> 3-Oxohexanoyl-[acp] + CO2 + Acyl-carrier protein (R04952, EC 2.3.1.179, 2.3.1.41). Catalysed by 3-oxoacyl-[acyl-carrier-protein] synthase I: fabB; 3-oxoacyl-[acyl-carrier-protein] synthase II: fabF.
(6) 3-Oxohexanoyl-[acp] <=> (3R)-3-Hydroxyhexanoyl-[acyl-carrier protein]. (3R)-3-Hydroxyhexanoyl-[acyl-carrier protein] + NADP+ <=> 3-Oxohexanoyl-[acp] + NADPH + H+ (R04953, EC 1.1.1.100). Catalysed by 3-oxoacyl-[acyl-carrier protein] reductase: fabG, F7D14_08140, F7D14_14135.
(7) (3R)-3-Hydroxyhexanoyl-[acyl-carrier protein] <=> trans-Hex-2-enoyl-[acp]. (3R)-3-Hydroxyhexanoyl-[acyl-carrier protein] <=> trans-Hex-2-enoyl-[acp] + H2O (R04954, EC 4.2.1.59). Catalysed by 3-hydroxyacyl-[acyl-carrier protein] dehydratase / trans-2-decenoyl-[acyl-carrier protein] isomerase: fabA; 3-hydroxyacyl-[acyl-carrier-protein] dehydratase: fabZ.
(8) trans-Hex-2-enoyl-[acp] <=> Hexanoyl-[acp]. Hexanoyl-[acp] + NAD+ <=> trans-Hex-2-enoyl-[acp] + NADH + H+ (R04955, EC 1.3.1.9). Catalysed by enoyl-[acyl-carrier protein] reductase I: fabI. Alternatively: Hexanoyl-[acp] + NADP+ <=> trans-Hex-2-enoyl-[acp] + NADPH + H+ (R04956, EC 1.3.1.10). Catalysed by enoyl-[acyl-carrier protein] reductase I: fabI.
(9) Hexanoyl-[acp] + Malonyl-[acyl-carrier protein] => 3-Oxooctanoyl-[acp]. Hexanoyl-[acp] + Malonyl-[acyl-carrier protein] <=> 3-Oxooctanoyl-[acp] + CO2 + Acyl-carrier protein (R04957, EC 2.3.1.179, 2.3.1.41). Catalysed by 3-oxoacyl-[acyl-carrier-protein] synthase I: fabB; 3-oxoacyl-[acyl-carrier-protein] synthase II: fabF.
(10) 3-Oxooctanoyl-[acp] <=> (3R)-3-Hydroxyoctanoyl-[acyl-carrier protein]. (3R)-3-Hydroxyoctanoyl-[acyl-carrier protein] + NADP+ <=> 3-Oxooctanoyl-[acp] + NADPH + H+ (R04536, EC 1.1.1.100). Catalysed by 3-oxoacyl-[acyl-carrier protein] reductase: fabG, F7D14_08140, F7D14_14135.
(11) (3R)-3-Hydroxyoctanoyl-[acyl-carrier protein] <=> trans-Oct-2-enoyl-[acp]. (3R)-3-Hydroxyoctanoyl-[acyl-carrier protein] <=> trans-Oct-2-enoyl-[acp] + H2O (R04537, EC 4.2.1.59). Catalysed by 3-hydroxyacyl-[acyl-carrier protein] dehydratase / trans-2-decenoyl-[acyl-carrier protein] isomerase: fabA; 3-hydroxyacyl-[acyl-carrier-protein] dehydratase: fabZ.
(12) trans-Oct-2-enoyl-[acp] <=> Octanoyl-[acp]. Octanoyl-[acp] + NAD+ <=> trans-Oct-2-enoyl-[acp] + NADH + H+ (R04958, EC 1.3.1.9). Catalysed by enoyl-[acyl-carrier protein] reductase I: fabI. Alternatively: Octanoyl-[acp] + NADP+ <=> trans-Oct-2-enoyl-[acp] + NADPH + H+ (R04959, EC 1.3.1.10). Catalysed by enoyl-[acyl-carrier protein] reductase I: fabI.
(13) Octanoyl-[acp] + Malonyl-[acyl-carrier protein] => 3-Oxodecanoyl-[acp]. Octanoyl-[acp] + Malonyl-[acyl-carrier protein] <=> 3-Oxodecanoyl-[acp] + CO2 + Acyl-carrier protein (R04960, EC 2.3.1.179, 2.3.1.41). Catalysed by 3-oxoacyl-[acyl-carrier-protein] synthase I: fabB; 3-oxoacyl-[acyl-carrier-protein] synthase II: fabF.
(14) 3-Oxodecanoyl-[acp] <=> (3R)-3-Hydroxydecanoyl-[acyl-carrier protein]. (3R)-3-Hydroxydecanoyl-[acyl-carrier protein] + NADP+ <=> 3-Oxodecanoyl-[acp] + NADPH (R04534, EC 1.1.1.100). Catalysed by 3-oxoacyl-[acyl-carrier protein] reductase: fabG, F7D14_08140, F7D14_14135.
(15) (3R)-3-Hydroxydecanoyl-[acyl-carrier protein] <=> trans-Dec-2-enoyl-[acp]. (3R)-3-Hydroxydecanoyl-[acyl-carrier protein] <=> trans-Dec-2-enoyl-[acp] + H2O (R04535, EC 4.2.1.59). Catalysed by 3-hydroxyacyl-[acyl-carrier protein] dehydratase / trans-2-decenoyl-[acyl-carrier protein] isomerase: fabA; 3-hydroxyacyl-[acyl-carrier-protein] dehydratase: fabZ.
(16) trans-Dec-2-enoyl-[acp] <=> Decanoyl-[acp]. Decanoyl-[acp] + NAD+ <=> trans-Dec-2-enoyl-[acp] + NADH + H+ (R04961, EC 1.3.1.9). Catalysed by enoyl-[acyl-carrier protein] reductase I: fabI. Alternatively: Decanoyl-[acp] + NADP+ <=> trans-Dec-2-enoyl-[acp] + NADPH + H+ (R04962, EC 1.3.1.10). Catalysed by enoyl-[acyl-carrier protein] reductase I: fabI.
(17) Decanoyl-[acp] + Malonyl-[acyl-carrier protein] => 3-Oxododecanoyl-[acp]. Decanoyl-[acp] + Malonyl-[acyl-carrier protein] <=> 3-Oxododecanoyl-[acp] + CO2 + Acyl-carrier protein (R04963, EC 2.3.1.179, 2.3.1.41). Catalysed by 3-oxoacyl-[acyl-carrier-protein] synthase I: fabB; 3-oxoacyl-[acyl-carrier-protein] synthase II: fabF.
(18) 3-Oxododecanoyl-[acp] <=> (3R)-3-Hydroxydodecanoyl-[acyl-carrier protein]. (3R)-3-Hydroxydodecanoyl-[acyl-carrier protein] + NADP+ <=> 3-Oxododecanoyl-[acp] + NADPH + H+ (R04964, EC 1.1.1.100). Catalysed by 3-oxoacyl-[acyl-carrier protein] reductase: fabG, F7D14_08140, F7D14_14135.
(19) (3R)-3-Hydroxydodecanoyl-[acyl-carrier protein] <=> trans-Dodec-2-enoyl-[acp]. (3R)-3-Hydroxydodecanoyl-[acyl-carrier protein] <=> trans-Dodec-2-enoyl-[acp] + H2O (R04965, EC 4.2.1.59). Catalysed by 3-hydroxyacyl-[acyl-carrier protein] dehydratase / trans-2-decenoyl-[acyl-carrier protein] isomerase: fabA; 3-hydroxyacyl-[acyl-carrier-protein] dehydratase: fabZ.
(20) trans-Dodec-2-enoyl-[acp] <=> Dodecanoyl-[acyl-carrier protein]. Dodecanoyl-[acyl-carrier protein] + NAD+ <=> trans-Dodec-2-enoyl-[acp] + NADH + H+ (R04724, EC 1.3.1.9). Catalysed by enoyl-[acyl-carrier protein] reductase I: fabI. Alternatively: Dodecanoyl-[acyl-carrier protein] + NADP+ <=> trans-Dodec-2-enoyl-[acp] + NADPH + H+ (R04725, EC 1.3.1.10). Catalysed by enoyl-[acyl-carrier protein] reductase I: fabI.
(21) Dodecanoyl-[acyl-carrier protein] + Malonyl-[acyl-carrier protein] => 3-Oxotetradecanoyl-[acp]. Dodecanoyl-[acyl-carrier protein] + Malonyl-[acyl-carrier protein] <=> 3-Oxotetradecanoyl-[acp] + CO2 + Acyl-carrier protein (R04726, EC 2.3.1.179, 2.3.1.41). Catalysed by 3-oxoacyl-[acyl-carrier-protein] synthase I: fabB; 3-oxoacyl-[acyl-carrier-protein] synthase II: fabF.
(22) 3-Oxotetradecanoyl-[acp] <=> (3R)-3-Hydroxytetradecanoyl-[acyl-carrier protein]. (3R)-3-Hydroxytetradecanoyl-[acyl-carrier protein] + NADP+ <=> 3-Oxotetradecanoyl-[acp] + NADPH + H+ (R04566, EC 1.1.1.100). Catalysed by 3-oxoacyl-[acyl-carrier protein] reductase: fabG, F7D14_08140, F7D14_14135.
(23) (3R)-3-Hydroxytetradecanoyl-[acyl-carrier protein] <=> trans-Tetradec-2-enoyl-[acp]. (3R)-3-Hydroxytetradecanoyl-[acyl-carrier protein] <=> trans-Tetradec-2-enoyl-[acp] + H2O (R04568, EC 4.2.1.59). Catalysed by 3-hydroxyacyl-[acyl-carrier protein] dehydratase / trans-2-decenoyl-[acyl-carrier protein] isomerase: fabA; 3-hydroxyacyl-[acyl-carrier-protein] dehydratase: fabZ.
(24) trans-Tetradec-2-enoyl-[acp] <=> Tetradecanoyl-[acp]. Tetradecanoyl-[acp] + NAD+ <=> trans-Tetradec-2-enoyl-[acp] + NADH + H+ (R04966, EC 1.3.1.9). Catalysed by enoyl-[acyl-carrier protein] reductase I: fabI. Alternatively: Tetradecanoyl-[acp] + NADP+ <=> trans-Tetradec-2-enoyl-[acp] + NADPH + H+ (R04967, EC 1.3.1.10). Catalysed by enoyl-[acyl-carrier protein] reductase I: fabI.
(25) Tetradecanoyl-[acp] + Malonyl-[acyl-carrier protein] => 3-Oxohexadecanoyl-[acp]. Tetradecanoyl-[acp] + Malonyl-[acyl-carrier protein] <=> 3-Oxohexadecanoyl-[acp] + CO2 + Acyl-carrier protein (R04968, EC 2.3.1.179, 2.3.1.41). Catalysed by 3-oxoacyl-[acyl-carrier-protein] synthase I: fabB; 3-oxoacyl-[acyl-carrier-protein] synthase II: fabF.
(26) 3-Oxohexadecanoyl-[acp] <=> (3R)-3-Hydroxypalmitoyl-[acyl-carrier protein]. (3R)-3-Hydroxypalmitoyl-[acyl-carrier protein] + NADP+ <=> 3-Oxohexadecanoyl-[acp] + NADPH + H+ (R04543, EC 1.1.1.100). Catalysed by 3-oxoacyl-[acyl-carrier protein] reductase: fabG, F7D14_08140, F7D14_14135.
(27) (3R)-3-Hydroxypalmitoyl-[acyl-carrier protein] <=> trans-Hexadec-2-enoyl-[acp]. (3R)-3-Hydroxypalmitoyl-[acyl-carrier protein] <=> trans-Hexadec-2-enoyl-[acp] + H2O (R04544, EC 4.2.1.59). Catalysed by 3-hydroxyacyl-[acyl-carrier protein] dehydratase / trans-2-decenoyl-[acyl-carrier protein] isomerase: fabA; 3-hydroxyacyl-[acyl-carrier-protein] dehydratase: fabZ.
(28) trans-Hexadec-2-enoyl-[acp] <=> Hexadecanoyl-[acp]. Hexadecanoyl-[acp] + NAD+ <=> trans-Hexadec-2-enoyl-[acp] + NADH + H+ (R04969, EC 1.3.1.9). Catalysed by enoyl-[acyl-carrier protein] reductase I: fabI. Alternatively: Hexadecanoyl-[acp] + NADP+ <=> trans-Hexadec-2-enoyl-[acp] + NADPH + H+ (R04970, EC 1.3.1.10). Catalysed by enoyl-[acyl-carrier protein] reductase I: fabI.

Reaction sequence 2 (genes listed for only part of it)
(1) Acetyl-CoA <=> Malonyl-CoA. ATP + Acetyl-CoA + HCO3- <=> ADP + Orthophosphate + Malonyl-CoA (R00742, EC 6.4.1.2). Catalysed by acetyl-CoA carboxylase, biotin carboxylase subunit: accC (F7D14_14365); acetyl-CoA carboxylase carboxyl transferase subunit alpha: F7D14_13350; acetyl-CoA carboxylase carboxyl transferase subunit beta: F7D14_11895; acetyl-CoA carboxylase biotin carboxyl carrier protein: accB (F7D14_14370).
(2) Malonyl-CoA => Malonyl-[acyl-carrier protein]. Malonyl-CoA + Acyl-carrier protein <=> CoA + Malonyl-[acyl-carrier protein] (R01626, EC 2.3.1.39). Catalysed by [acyl-carrier-protein] S-malonyltransferase: fabD (F7D14_05895).
(3) From the substrate of step 1: Acetyl-CoA => Acetyl-[acyl-carrier protein]. Reaction R01624.
(4) Acetyl-[acyl-carrier protein] + Malonyl-[acyl-carrier protein] => Acetoacetyl-[acp]. Reaction R04355 (fabB, fabF), as in step 1 of reaction sequence 1.
- Alternative to steps 3-4: Acetyl-CoA + Malonyl-[acyl-carrier protein] => Acetoacetyl-[acp]. Acetyl-CoA + Malonyl-[acyl-carrier protein] <=> Acetoacetyl-[acp] + CoA + CO2 (R10707, EC 2.3.1.180). Catalysed by 3-oxoacyl-[acyl-carrier-protein] synthase III: F7D14_13790, F7D14_17610.

Further reactions
- Hexadecanoic acid => Palmitoyl-CoA. ATP + Hexadecanoic acid + CoA <=> AMP + Palmitoyl-CoA + Diphosphate (R01280, EC 6.2.1.3). Catalysed by long-chain-fatty-acid---CoA ligase: F7D14_03035.
- Acyl-[acyl-carrier protein] + Malonyl-[acyl-carrier protein] => 3-Oxoacyl-[acyl-carrier protein]. Acyl-[acyl-carrier protein] + Malonyl-[acyl-carrier protein] <=> 3-Oxoacyl-[acyl-carrier protein] + CO2 + Acyl-carrier protein (R02768, EC 2.3.1.179, 2.3.1.41). Catalysed by 3-oxoacyl-[acyl-carrier-protein] synthase I: fabB; 3-oxoacyl-[acyl-carrier-protein] synthase II: fabF.
- 3-Oxoacyl-[acyl-carrier protein] <=> (3R)-3-Hydroxyacyl-[acyl-carrier protein]. (3R)-3-Hydroxyacyl-[acyl-carrier protein] + NADP+ <=> 3-Oxoacyl-[acyl-carrier protein] + NADPH + H+ (R02767, EC 1.1.1.100). Catalysed by 3-oxoacyl-[acyl-carrier protein] reductase: fabG, F7D14_08140, F7D14_14135.
- (3R)-3-Hydroxyacyl-[acyl-carrier protein] <=> trans-2,3-Dehydroacyl-[acyl-carrier protein]. (3R)-3-Hydroxyacyl-[acyl-carrier protein] <=> trans-2,3-Dehydroacyl-[acyl-carrier protein] + H2O (R10208, EC 4.2.1.59). Catalysed by 3-hydroxyacyl-[acyl-carrier protein] dehydratase / trans-2-decenoyl-[acyl-carrier protein] isomerase: fabA; 3-hydroxyacyl-[acyl-carrier-protein] dehydratase: fabZ.
- trans-2,3-Dehydroacyl-[acyl-carrier protein] <=> Acyl-[acyl-carrier protein]. Acyl-[acyl-carrier protein] + NAD+ <=> trans-2,3-Dehydroacyl-[acyl-carrier protein] + NADH + H+ (R01403, EC 1.3.1.9). Catalysed by enoyl-[acyl-carrier protein] reductase I: fabI.
- trans-2,3-Dehydroacyl-[acyl-carrier protein] <=> Acyl-[acyl-carrier protein]. Acyl-[acyl-carrier protein] + NADP+ <=> trans-2,3-Dehydroacyl-[acyl-carrier protein] + NADPH + H+ (R01404, EC 1.3.1.10). Catalysed by enoyl-[acyl-carrier protein] reductase I: fabI.
- Hexadecanoyl-[acp] + Malonyl-[acyl-carrier protein] => 3-Oxostearoyl-[acp]. Hexadecanoyl-[acp] + Malonyl-[acyl-carrier protein] <=> 3-Oxostearoyl-[acp] + Acyl-carrier protein + CO2 (R07762, EC 2.3.1.179, 2.3.1.41). Catalysed by 3-oxoacyl-[acyl-carrier-protein] synthase I: fabB; 3-oxoacyl-[acyl-carrier-protein] synthase II: fabF.
- 3-Oxostearoyl-[acp] <=> (3R)-3-Hydroxyoctadecanoyl-[acyl-carrier protein]. 3-Oxostearoyl-[acp] + NADPH + H+ <=> (3R)-3-Hydroxyoctadecanoyl-[acyl-carrier protein] + NADP+ (R07763, EC 1.1.1.100). Catalysed by 3-oxoacyl-[acyl-carrier protein] reductase: fabG, F7D14_08140, F7D14_14135.
- (3R)-3-Hydroxyoctadecanoyl-[acyl-carrier protein] <=> (2E)-Octadecenoyl-[acp]. (3R)-3-Hydroxyoctadecanoyl-[acyl-carrier protein] <=> (2E)-Octadecenoyl-[acp] + H2O (R07764, EC 2.3.1.-, 4.2.1.-). Catalysed by 3-hydroxyacyl-[acyl-carrier-protein] dehydratase: fabZ.
- (2E)-Octadecenoyl-[acp] <=> Octadecanoyl-[acyl-carrier protein]. (2E)-Octadecenoyl-[acp] + NADH + H+ <=> Octadecanoyl-[acyl-carrier protein] + NAD+ (R07765, EC 1.3.1.9). Catalysed by enoyl-[acyl-carrier protein] reductase I: fabI.
- trans-Dec-2-enoyl-[acp] <=> cis-Dec-3-enoyl-[acp] (R07639, EC 5.3.3.14). Catalysed by 3-hydroxyacyl-[acyl-carrier protein] dehydratase / trans-2-decenoyl-[acyl-carrier protein] isomerase: fabA.
- Long-chain fatty acid => Long-chain acyl-CoA. ATP + Long-chain fatty acid + CoA <=> AMP + Diphosphate + Long-chain acyl-CoA (R00390, EC 6.2.1.3). Catalysed by long-chain-fatty-acid---CoA ligase: F7D14_03035.

Name of this pathway: Fatty acid biosynthesis - Methylocystis parvus
KEGG pathway mpar00061
Class: Metabolism > Lipid metabolism

Modules complete in this genome
- beta-Oxidation, acyl-CoA synthesis (M00086)
- Fatty acid biosynthesis, initiation (M00082)
- Fatty acid biosynthesis, elongation (M00083)
